One subsystem of Lelliottia_amnigena_S43_bc43__testmultiplegenomes_RAST_fbamodel_SEED_model (TheMEMOLab/SalmonMicrobialGenomeAtlas_SMGA), a genome-scale metabolic model of Lelliottia amnigena: 205 reactions and 679 genes (part 2 of 4).
The model file names no subsystems; reactions are grouped by the subsystem or pathway that their identifiers have in BiGG, VMH, KEGG or MetaCyc, so a group may be only a fragment of its pathway.

35. Nitrate reductase cytochrome-c type (2 protons translocated)
   3 H+ [extracellular_0] + Nitrate [cytosol_0] + Cytochrome-C-red [cytosol_0] => H2O [cytosol_0] + Nitrite [cytosol_0] + Cytochrome-C-ox [cytosol_0]
   Genes: (Lelliottia_amnigena_S43_bc43__testmultiplegenomes.RAST.CDS.1798 or Lelliottia_amnigena_S43_bc43__testmultiplegenomes.RAST.CDS.2269 or Lelliottia_amnigena_S43_bc43__testmultiplegenomes.RAST.CDS.2270 or Lelliottia_amnigena_S43_bc43__testmultiplegenomes.RAST.CDS.1797 or Lelliottia_amnigena_S43_bc43__testmultiplegenomes.RAST.CDS.1799) or Lelliottia_amnigena_S43_bc43__testmultiplegenomes.RAST.CDS.4389 or (Lelliottia_amnigena_S43_bc43__testmultiplegenomes.RAST.CDS.2267 or Lelliottia_amnigena_S43_bc43__testmultiplegenomes.RAST.CDS.1801 or Lelliottia_amnigena_S43_bc43__testmultiplegenomes.RAST.CDS.1800 or Lelliottia_amnigena_S43_bc43__testmultiplegenomes.RAST.CDS.2268) or (Lelliottia_amnigena_S43_bc43__testmultiplegenomes.RAST.CDS.1803 or Lelliottia_amnigena_S43_bc43__testmultiplegenomes.RAST.CDS.2266 or Lelliottia_amnigena_S43_bc43__testmultiplegenomes.RAST.CDS.2265 or Lelliottia_amnigena_S43_bc43__testmultiplegenomes.RAST.CDS.1802) or (Lelliottia_amnigena_S43_bc43__testmultiplegenomes.RAST.CDS.1792 or Lelliottia_amnigena_S43_bc43__testmultiplegenomes.RAST.CDS.1788 or Lelliottia_amnigena_S43_bc43__testmultiplegenomes.RAST.CDS.2275 or Lelliottia_amnigena_S43_bc43__testmultiplegenomes.RAST.CDS.1796 or Lelliottia_amnigena_S43_bc43__testmultiplegenomes.RAST.CDS.1787 or Lelliottia_amnigena_S43_bc43__testmultiplegenomes.RAST.CDS.2274 or Lelliottia_amnigena_S43_bc43__testmultiplegenomes.RAST.CDS.2273 or Lelliottia_amnigena_S43_bc43__testmultiplegenomes.RAST.CDS.1791 or Lelliottia_amnigena_S43_bc43__testmultiplegenomes.RAST.CDS.2276 or Lelliottia_amnigena_S43_bc43__testmultiplegenomes.RAST.CDS.1786 or Lelliottia_amnigena_S43_bc43__testmultiplegenomes.RAST.CDS.1789 or Lelliottia_amnigena_S43_bc43__testmultiplegenomes.RAST.CDS.1793 or Lelliottia_amnigena_S43_bc43__testmultiplegenomes.RAST.CDS.1785 or Lelliottia_amnigena_S43_bc43__testmultiplegenomes.RAST.CDS.2272 or Lelliottia_amnigena_S43_bc43__testmultiplegenomes.RAST.CDS.1794 or Lelliottia_amnigena_S43_bc43__testmultiplegenomes.RAST.CDS.1790 or Lelliottia_amnigena_S43_bc43__testmultiplegenomes.RAST.CDS.2271 or Lelliottia_amnigena_S43_bc43__testmultiplegenomes.RAST.CDS.1795 or Lelliottia_amnigena_S43_bc43__testmultiplegenomes.RAST.CDS.1784) or (Lelliottia_amnigena_S43_bc43__testmultiplegenomes.RAST.CDS.2297 or Lelliottia_amnigena_S43_bc43__testmultiplegenomes.RAST.CDS.2296 or Lelliottia_amnigena_S43_bc43__testmultiplegenomes.RAST.CDS.2294 or Lelliottia_amnigena_S43_bc43__testmultiplegenomes.RAST.CDS.2295 or Lelliottia_amnigena_S43_bc43__testmultiplegenomes.RAST.CDS.2299 or Lelliottia_amnigena_S43_bc43__testmultiplegenomes.RAST.CDS.2298) or (Lelliottia_amnigena_S43_bc43__testmultiplegenomes.RAST.CDS.2305 or Lelliottia_amnigena_S43_bc43__testmultiplegenomes.RAST.CDS.4380 or Lelliottia_amnigena_S43_bc43__testmultiplegenomes.RAST.CDS.2301 or Lelliottia_amnigena_S43_bc43__testmultiplegenomes.RAST.CDS.4386 or Lelliottia_amnigena_S43_bc43__testmultiplegenomes.RAST.CDS.4385 or Lelliottia_amnigena_S43_bc43__testmultiplegenomes.RAST.CDS.2302 or Lelliottia_amnigena_S43_bc43__testmultiplegenomes.RAST.CDS.2303 or Lelliottia_amnigena_S43_bc43__testmultiplegenomes.RAST.CDS.4387 or Lelliottia_amnigena_S43_bc43__testmultiplegenomes.RAST.CDS.4383 or Lelliottia_amnigena_S43_bc43__testmultiplegenomes.RAST.CDS.4384 or Lelliottia_amnigena_S43_bc43__testmultiplegenomes.RAST.CDS.4388 or Lelliottia_amnigena_S43_bc43__testmultiplegenomes.RAST.CDS.4381 or Lelliottia_amnigena_S43_bc43__testmultiplegenomes.RAST.CDS.4382 or Lelliottia_amnigena_S43_bc43__testmultiplegenomes.RAST.CDS.2306 or Lelliottia_amnigena_S43_bc43__testmultiplegenomes.RAST.CDS.2304 or Lelliottia_amnigena_S43_bc43__testmultiplegenomes.RAST.CDS.2300)

36. phosphate transport inout via three Na plus symporter, EC 2.A.58.-.-
   Phosphate [extracellular_0] + 3 Na+ [extracellular_0] => Phosphate [cytosol_0] + 3 Na+ [cytosol_0]
   Genes: Lelliottia_amnigena_S43_bc43__testmultiplegenomes.RAST.CDS.243 or Lelliottia_amnigena_S43_bc43__testmultiplegenomes.RAST.CDS.244

37. sulfate transport in via proton symport, EC 2.A.53.-.-
   Sulfate [extracellular_0] + H+ [extracellular_0] <=> Sulfate [cytosol_0] + H+ [cytosol_0]
   Genes: Lelliottia_amnigena_S43_bc43__testmultiplegenomes.RAST.CDS.1289 or Lelliottia_amnigena_S43_bc43__testmultiplegenomes.RAST.CDS.1286 or Lelliottia_amnigena_S43_bc43__testmultiplegenomes.RAST.CDS.1288 or Lelliottia_amnigena_S43_bc43__testmultiplegenomes.RAST.CDS.1287

38. O2 transport via diffusion
   O2 [extracellular_0] => O2 [cytosol_0]
   Genes: unknown gene

39. CO2 transporter via diffusion
   CO2 [extracellular_0] <=> CO2 [cytosol_0]
   Genes: unknown gene

40. Methane Transport
   Methane [extracellular_0] <=> Methane [cytosol_0]
   Genes: unknown gene

41. Proton sodium antiport
   2 H+ [cytosol_0] + Na+ [extracellular_0] <=> 2 H+ [extracellular_0] + Na+ [cytosol_0]
   Genes: Lelliottia_amnigena_S43_bc43__testmultiplegenomes.RAST.CDS.5045 or (Lelliottia_amnigena_S43_bc43__testmultiplegenomes.RAST.CDS.2710 or Lelliottia_amnigena_S43_bc43__testmultiplegenomes.RAST.CDS.2709) or Lelliottia_amnigena_S43_bc43__testmultiplegenomes.RAST.CDS.4867 or (Lelliottia_amnigena_S43_bc43__testmultiplegenomes.RAST.CDS.270 or Lelliottia_amnigena_S43_bc43__testmultiplegenomes.RAST.CDS.269 or Lelliottia_amnigena_S43_bc43__testmultiplegenomes.RAST.CDS.271) or (Lelliottia_amnigena_S43_bc43__testmultiplegenomes.RAST.CDS.5091 or Lelliottia_amnigena_S43_bc43__testmultiplegenomes.RAST.CDS.5092) or Lelliottia_amnigena_S43_bc43__testmultiplegenomes.RAST.CDS.5567 or (Lelliottia_amnigena_S43_bc43__testmultiplegenomes.RAST.CDS.3387 or Lelliottia_amnigena_S43_bc43__testmultiplegenomes.RAST.CDS.3386) or (Lelliottia_amnigena_S43_bc43__testmultiplegenomes.RAST.CDS.5665 or Lelliottia_amnigena_S43_bc43__testmultiplegenomes.RAST.CDS.5668 or Lelliottia_amnigena_S43_bc43__testmultiplegenomes.RAST.CDS.5667 or Lelliottia_amnigena_S43_bc43__testmultiplegenomes.RAST.CDS.5666 or Lelliottia_amnigena_S43_bc43__testmultiplegenomes.RAST.CDS.5664)

42. hydrogen transport via diffusion (extracellular to periplasm)
   H2 [cytosol_0] <=> H2 [extracellular_0]
   Genes: unknown gene

43. H2Ot5
   H2O [extracellular_0] <=> H2O [cytosol_0]
   Genes: Lelliottia_amnigena_S43_bc43__testmultiplegenomes.RAST.CDS.6902 or Lelliottia_amnigena_S43_bc43__testmultiplegenomes.RAST.CDS.6903

44. ADNt2r
   H+ [extracellular_0] + Adenosine [extracellular_0] <=> H+ [cytosol_0] + Adenosine [cytosol_0]
   Genes: Lelliottia_amnigena_S43_bc43__testmultiplegenomes.RAST.CDS.3544 or Lelliottia_amnigena_S43_bc43__testmultiplegenomes.RAST.CDS.3546 or Lelliottia_amnigena_S43_bc43__testmultiplegenomes.RAST.CDS.3545

45. D galactose transport via ABC system
   H2O [cytosol_0] + ATP [cytosol_0] + Galactose [extracellular_0] => ADP [cytosol_0] + Phosphate [cytosol_0] + H+ [cytosol_0] + Galactose [cytosol_0]
   Genes: Lelliottia_amnigena_S43_bc43__testmultiplegenomes.RAST.CDS.1226 or Lelliottia_amnigena_S43_bc43__testmultiplegenomes.RAST.CDS.1225 or Lelliottia_amnigena_S43_bc43__testmultiplegenomes.RAST.CDS.1224

46. D-galactose transport in via proton symport
   H+ [extracellular_0] + Galactose [extracellular_0] <=> H+ [cytosol_0] + Galactose [cytosol_0]
   Genes: Lelliottia_amnigena_S43_bc43__testmultiplegenomes.RAST.CDS.3506

47. L-methionine R-oxide transport via ABC system
   H2O [cytosol_0] + ATP [cytosol_0] + L-methionine R-oxide [extracellular_0] => ADP [cytosol_0] + Phosphate [cytosol_0] + H+ [cytosol_0] + L-methionine R-oxide [cytosol_0]
   Genes: (Lelliottia_amnigena_S43_bc43__testmultiplegenomes.RAST.CDS.5918 or Lelliottia_amnigena_S43_bc43__testmultiplegenomes.RAST.CDS.7676 or Lelliottia_amnigena_S43_bc43__testmultiplegenomes.RAST.CDS.6270 or Lelliottia_amnigena_S43_bc43__testmultiplegenomes.RAST.CDS.5917) and (Lelliottia_amnigena_S43_bc43__testmultiplegenomes.RAST.CDS.5920 or Lelliottia_amnigena_S43_bc43__testmultiplegenomes.RAST.CDS.7674 or Lelliottia_amnigena_S43_bc43__testmultiplegenomes.RAST.CDS.7675 or Lelliottia_amnigena_S43_bc43__testmultiplegenomes.RAST.CDS.6272)

48. Lead (Pb+2) ABC transporter
   H2O [cytosol_0] + ATP [cytosol_0] + Pb [cytosol_0] => ADP [cytosol_0] + Phosphate [cytosol_0] + H+ [cytosol_0] + Pb [extracellular_0]
   Genes: Lelliottia_amnigena_S43_bc43__testmultiplegenomes.RAST.CDS.4598 or Lelliottia_amnigena_S43_bc43__testmultiplegenomes.RAST.CDS.4600 or Lelliottia_amnigena_S43_bc43__testmultiplegenomes.RAST.CDS.4599 or Lelliottia_amnigena_S43_bc43__testmultiplegenomes.RAST.CDS.4597 or Lelliottia_amnigena_S43_bc43__testmultiplegenomes.RAST.CDS.4603 or Lelliottia_amnigena_S43_bc43__testmultiplegenomes.RAST.CDS.6254 or Lelliottia_amnigena_S43_bc43__testmultiplegenomes.RAST.CDS.4604 or Lelliottia_amnigena_S43_bc43__testmultiplegenomes.RAST.CDS.4602 or Lelliottia_amnigena_S43_bc43__testmultiplegenomes.RAST.CDS.6255 or Lelliottia_amnigena_S43_bc43__testmultiplegenomes.RAST.CDS.4601 or Lelliottia_amnigena_S43_bc43__testmultiplegenomes.RAST.CDS.4596

49. D xylose transport via ABC system
   H2O [cytosol_0] + ATP [cytosol_0] + Xylose [extracellular_0] => ADP [cytosol_0] + Phosphate [cytosol_0] + H+ [cytosol_0] + Xylose [cytosol_0]
   Genes: Lelliottia_amnigena_S43_bc43__testmultiplegenomes.RAST.CDS.377 or Lelliottia_amnigena_S43_bc43__testmultiplegenomes.RAST.CDS.378 or Lelliottia_amnigena_S43_bc43__testmultiplegenomes.RAST.CDS.379

50. D-xylose transport in via proton symport
   H+ [extracellular_0] + Xylose [extracellular_0] <=> H+ [cytosol_0] + Xylose [cytosol_0]
   Genes: Lelliottia_amnigena_S43_bc43__testmultiplegenomes.RAST.CDS.2750

51. glycine transport in/out via proton symport, EC 2.A.3.1.-
   Glycine [extracellular_0] + H+ [extracellular_0] <=> Glycine [cytosol_0] + H+ [cytosol_0]
   Genes: (Lelliottia_amnigena_S43_bc43__testmultiplegenomes.RAST.CDS.5550 or Lelliottia_amnigena_S43_bc43__testmultiplegenomes.RAST.CDS.5551) or (Lelliottia_amnigena_S43_bc43__testmultiplegenomes.RAST.CDS.24 or Lelliottia_amnigena_S43_bc43__testmultiplegenomes.RAST.CDS.25 or Lelliottia_amnigena_S43_bc43__testmultiplegenomes.RAST.CDS.23)

52. deoxyuridine transport in via proton symport (periplasm)
   H+ [extracellular_0] + Deoxyuridine [extracellular_0] <=> H+ [cytosol_0] + Deoxyuridine [cytosol_0]
   Genes: Lelliottia_amnigena_S43_bc43__testmultiplegenomes.RAST.CDS.3544 or Lelliottia_amnigena_S43_bc43__testmultiplegenomes.RAST.CDS.3546 or Lelliottia_amnigena_S43_bc43__testmultiplegenomes.RAST.CDS.3545

53. phosphate ABC transporter permease protein
   PPi [cytosol_0] + H+ [cytosol_0] => PPi [extracellular_0] + H+ [extracellular_0]
   Genes: Lelliottia_amnigena_S43_bc43__testmultiplegenomes.RAST.CDS.4641 or Lelliottia_amnigena_S43_bc43__testmultiplegenomes.RAST.CDS.4640

54. Transport of putrescine extracellular
   H+ [extracellular_0] + Putrescine [extracellular_0] => H+ [cytosol_0] + Putrescine [cytosol_0]
   Genes: (Lelliottia_amnigena_S43_bc43__testmultiplegenomes.RAST.CDS.988 or Lelliottia_amnigena_S43_bc43__testmultiplegenomes.RAST.CDS.989) or (Lelliottia_amnigena_S43_bc43__testmultiplegenomes.RAST.CDS.6575 or Lelliottia_amnigena_S43_bc43__testmultiplegenomes.RAST.CDS.6574)

55. putrescine/ornithine antiporter (periplasm)
   Ornithine [cytosol_0] + Putrescine [extracellular_0] <=> Ornithine [extracellular_0] + Putrescine [cytosol_0]
   Genes: Lelliottia_amnigena_S43_bc43__testmultiplegenomes.RAST.CDS.6574 or Lelliottia_amnigena_S43_bc43__testmultiplegenomes.RAST.CDS.6575

56. ornithine transport via ABC system, EC 3.6.3.21
   H2O [cytosol_0] + ATP [cytosol_0] + Ornithine [extracellular_0] => ADP [cytosol_0] + Phosphate [cytosol_0] + Ornithine [cytosol_0] + H+ [cytosol_0]
   Genes: (Lelliottia_amnigena_S43_bc43__testmultiplegenomes.RAST.CDS.1421 or Lelliottia_amnigena_S43_bc43__testmultiplegenomes.RAST.CDS.1420 or Lelliottia_amnigena_S43_bc43__testmultiplegenomes.RAST.CDS.1422) or Lelliottia_amnigena_S43_bc43__testmultiplegenomes.RAST.CDS.1423

57. arginine/ornithine antiporter (periplasm)
   L-Arginine [extracellular_0] + Ornithine [cytosol_0] <=> L-Arginine [cytosol_0] + Ornithine [extracellular_0]
   Genes: Lelliottia_amnigena_S43_bc43__testmultiplegenomes.RAST.CDS.7819 or Lelliottia_amnigena_S43_bc43__testmultiplegenomes.RAST.CDS.5357 or Lelliottia_amnigena_S43_bc43__testmultiplegenomes.RAST.CDS.7820 or Lelliottia_amnigena_S43_bc43__testmultiplegenomes.RAST.CDS.5358 or Lelliottia_amnigena_S43_bc43__testmultiplegenomes.RAST.CDS.5356

58. ARGt2
   L-Arginine [extracellular_0] + H+ [extracellular_0] <=> L-Arginine [cytosol_0] + H+ [cytosol_0]
   Genes: unknown gene

59. THRt2
   H+ [extracellular_0] + L-Threonine [extracellular_0] <=> H+ [cytosol_0] + L-Threonine [cytosol_0]
   Genes: Lelliottia_amnigena_S43_bc43__testmultiplegenomes.RAST.CDS.3941 or Lelliottia_amnigena_S43_bc43__testmultiplegenomes.RAST.CDS.3942 or Lelliottia_amnigena_S43_bc43__testmultiplegenomes.RAST.CDS.3943

60. Cadmium translocating P type ATPase, EC 3.6.3.3, 3.6.3.46, 3.A.3.-.-
   H2O [cytosol_0] + ATP [cytosol_0] + Cd2+ [cytosol_0] => ADP [cytosol_0] + Phosphate [cytosol_0] + H+ [cytosol_0] + Cd2+ [extracellular_0]
   Genes: Lelliottia_amnigena_S43_bc43__testmultiplegenomes.RAST.CDS.4600 or Lelliottia_amnigena_S43_bc43__testmultiplegenomes.RAST.CDS.4598 or Lelliottia_amnigena_S43_bc43__testmultiplegenomes.RAST.CDS.4599 or Lelliottia_amnigena_S43_bc43__testmultiplegenomes.RAST.CDS.4597 or Lelliottia_amnigena_S43_bc43__testmultiplegenomes.RAST.CDS.4603 or Lelliottia_amnigena_S43_bc43__testmultiplegenomes.RAST.CDS.6254 or Lelliottia_amnigena_S43_bc43__testmultiplegenomes.RAST.CDS.4604 or Lelliottia_amnigena_S43_bc43__testmultiplegenomes.RAST.CDS.4602 or Lelliottia_amnigena_S43_bc43__testmultiplegenomes.RAST.CDS.6255 or Lelliottia_amnigena_S43_bc43__testmultiplegenomes.RAST.CDS.4601 or Lelliottia_amnigena_S43_bc43__testmultiplegenomes.RAST.CDS.4596

61. cadminum transport out via antiport
   H+ [extracellular_0] + K+ [extracellular_0] + Cd2+ [cytosol_0] <=> H+ [cytosol_0] + K+ [cytosol_0] + Cd2+ [extracellular_0]
   Genes: Lelliottia_amnigena_S43_bc43__testmultiplegenomes.RAST.CDS.6649 or Lelliottia_amnigena_S43_bc43__testmultiplegenomes.RAST.CDS.6648 or Lelliottia_amnigena_S43_bc43__testmultiplegenomes.RAST.CDS.6650

62. Cob(1)alamin transport via ABC system (periplasm), EC 3.6.3.33
   H2O [cytosol_0] + ATP [cytosol_0] + Cbl [extracellular_0] => ADP [cytosol_0] + Phosphate [cytosol_0] + H+ [cytosol_0] + Cbl [cytosol_0]
   Genes: (Lelliottia_amnigena_S43_bc43__testmultiplegenomes.RAST.CDS.4905 or Lelliottia_amnigena_S43_bc43__testmultiplegenomes.RAST.CDS.4906 or Lelliottia_amnigena_S43_bc43__testmultiplegenomes.RAST.CDS.4904) or (Lelliottia_amnigena_S43_bc43__testmultiplegenomes.RAST.CDS.5837 or Lelliottia_amnigena_S43_bc43__testmultiplegenomes.RAST.CDS.5838) or Lelliottia_amnigena_S43_bc43__testmultiplegenomes.RAST.CDS.7560 or Lelliottia_amnigena_S43_bc43__testmultiplegenomes.RAST.CDS.7590

63. INSt2r
   H+ [extracellular_0] + Inosine [extracellular_0] <=> H+ [cytosol_0] + Inosine [cytosol_0]
   Genes: Lelliottia_amnigena_S43_bc43__testmultiplegenomes.RAST.CDS.3546 or Lelliottia_amnigena_S43_bc43__testmultiplegenomes.RAST.CDS.3545 or Lelliottia_amnigena_S43_bc43__testmultiplegenomes.RAST.CDS.3544

64. ATP phosphohydrolase glycerol 3 phosphate importing, EC 3.6.3.20, 7.6.2.j
   H2O [cytosol_0] + ATP [cytosol_0] + Glycerol-3-phosphate [extracellular_0] => ADP [cytosol_0] + Phosphate [cytosol_0] + H+ [cytosol_0] + Glycerol-3-phosphate [cytosol_0]
   Genes: (Lelliottia_amnigena_S43_bc43__testmultiplegenomes.RAST.CDS.4553 or Lelliottia_amnigena_S43_bc43__testmultiplegenomes.RAST.CDS.4552) or (Lelliottia_amnigena_S43_bc43__testmultiplegenomes.RAST.CDS.4560 or Lelliottia_amnigena_S43_bc43__testmultiplegenomes.RAST.CDS.4561 or Lelliottia_amnigena_S43_bc43__testmultiplegenomes.RAST.CDS.4559) or (Lelliottia_amnigena_S43_bc43__testmultiplegenomes.RAST.CDS.4554 or Lelliottia_amnigena_S43_bc43__testmultiplegenomes.RAST.CDS.4556 or Lelliottia_amnigena_S43_bc43__testmultiplegenomes.RAST.CDS.4555) or (Lelliottia_amnigena_S43_bc43__testmultiplegenomes.RAST.CDS.4557 or Lelliottia_amnigena_S43_bc43__testmultiplegenomes.RAST.CDS.4558)

65. glycerol-3-phosphate transport in via proton symport
   H+ [extracellular_0] + Glycerol-3-phosphate [extracellular_0] <=> H+ [cytosol_0] + Glycerol-3-phosphate [cytosol_0]
   Genes: Lelliottia_amnigena_S43_bc43__testmultiplegenomes.RAST.CDS.1324 or Lelliottia_amnigena_S43_bc43__testmultiplegenomes.RAST.CDS.1325

66. Glucose dehydrogenase (ubiquinone-8 as acceptor) (periplasm)
   H2O [cytosol_0] + D-Glucose [cytosol_0] + Ubiquinone-8 [extracellular_0] => H+ [cytosol_0] + GLCN [cytosol_0] + Ubiquinol-8 [extracellular_0]
   Genes: (Lelliottia_amnigena_S43_bc43__testmultiplegenomes.RAST.CDS.6845 or Lelliottia_amnigena_S43_bc43__testmultiplegenomes.RAST.CDS.6846) or (Lelliottia_amnigena_S43_bc43__testmultiplegenomes.RAST.CDS.5769 or Lelliottia_amnigena_S43_bc43__testmultiplegenomes.RAST.CDS.5771 or Lelliottia_amnigena_S43_bc43__testmultiplegenomes.RAST.CDS.5770)

67. D gluconate transport via proton symport reversible
   H+ [extracellular_0] + GLCN [extracellular_0] <=> H+ [cytosol_0] + GLCN [cytosol_0]
   Genes: Lelliottia_amnigena_S43_bc43__testmultiplegenomes.RAST.CDS.4479

68. Urea-ABC transport
   H2O [cytosol_0] + ATP [cytosol_0] + Urea [extracellular_0] => ADP [cytosol_0] + Phosphate [cytosol_0] + H+ [cytosol_0] + Urea [cytosol_0]
   Genes: Lelliottia_amnigena_S43_bc43__testmultiplegenomes.RAST.CDS.1493 or (Lelliottia_amnigena_S43_bc43__testmultiplegenomes.RAST.CDS.1486 or Lelliottia_amnigena_S43_bc43__testmultiplegenomes.RAST.CDS.1487 or Lelliottia_amnigena_S43_bc43__testmultiplegenomes.RAST.CDS.1488) or (Lelliottia_amnigena_S43_bc43__testmultiplegenomes.RAST.CDS.1494 or Lelliottia_amnigena_S43_bc43__testmultiplegenomes.RAST.CDS.1495) or (Lelliottia_amnigena_S43_bc43__testmultiplegenomes.RAST.CDS.1496 or Lelliottia_amnigena_S43_bc43__testmultiplegenomes.RAST.CDS.1497) or (Lelliottia_amnigena_S43_bc43__testmultiplegenomes.RAST.CDS.1491 or Lelliottia_amnigena_S43_bc43__testmultiplegenomes.RAST.CDS.1490 or Lelliottia_amnigena_S43_bc43__testmultiplegenomes.RAST.CDS.1489 or Lelliottia_amnigena_S43_bc43__testmultiplegenomes.RAST.CDS.1492)

69. Transport of cytidine extracellular
   H+ [extracellular_0] + Cytidine [extracellular_0] <=> H+ [cytosol_0] + Cytidine [cytosol_0]
   Genes: Lelliottia_amnigena_S43_bc43__testmultiplegenomes.RAST.CDS.3545 or Lelliottia_amnigena_S43_bc43__testmultiplegenomes.RAST.CDS.3546 or Lelliottia_amnigena_S43_bc43__testmultiplegenomes.RAST.CDS.3544

70. calcium transport in/out via proton antiporter, EC 2.A.19.-.-
   Ca2+ [cytosol_0] + H+ [extracellular_0] <=> Ca2+ [extracellular_0] + H+ [cytosol_0]
   Genes: Lelliottia_amnigena_S43_bc43__testmultiplegenomes.RAST.CDS.4089 or Lelliottia_amnigena_S43_bc43__testmultiplegenomes.RAST.CDS.2320

71. Transport of thymidine extracellular
   H+ [extracellular_0] + Thymidine [extracellular_0] <=> H+ [cytosol_0] + Thymidine [cytosol_0]
   Genes: Lelliottia_amnigena_S43_bc43__testmultiplegenomes.RAST.CDS.3544 or Lelliottia_amnigena_S43_bc43__testmultiplegenomes.RAST.CDS.3546 or Lelliottia_amnigena_S43_bc43__testmultiplegenomes.RAST.CDS.3545

72. L-arabinose transport via proton symport
   H+ [extracellular_0] + L-Arabinose [extracellular_0] <=> H+ [cytosol_0] + L-Arabinose [cytosol_0]
   Genes: Lelliottia_amnigena_S43_bc43__testmultiplegenomes.RAST.CDS.3383 or Lelliottia_amnigena_S43_bc43__testmultiplegenomes.RAST.CDS.3382

73. oligopeptide transporting ATPase, EC 3.6.3.23, 3.A.1.5.-
   H2O [cytosol_0] + ATP [cytosol_0] + Cys-Gly [extracellular_0] => ADP [cytosol_0] + Phosphate [cytosol_0] + H+ [cytosol_0] + Cys-Gly [cytosol_0]
   Genes: Lelliottia_amnigena_S43_bc43__testmultiplegenomes.RAST.CDS.314 or (Lelliottia_amnigena_S43_bc43__testmultiplegenomes.RAST.CDS.307 or Lelliottia_amnigena_S43_bc43__testmultiplegenomes.RAST.CDS.309 or Lelliottia_amnigena_S43_bc43__testmultiplegenomes.RAST.CDS.310 or Lelliottia_amnigena_S43_bc43__testmultiplegenomes.RAST.CDS.308) or (Lelliottia_amnigena_S43_bc43__testmultiplegenomes.RAST.CDS.321 or Lelliottia_amnigena_S43_bc43__testmultiplegenomes.RAST.CDS.318 or Lelliottia_amnigena_S43_bc43__testmultiplegenomes.RAST.CDS.319 or Lelliottia_amnigena_S43_bc43__testmultiplegenomes.RAST.CDS.320 or Lelliottia_amnigena_S43_bc43__testmultiplegenomes.RAST.CDS.317) or (Lelliottia_amnigena_S43_bc43__testmultiplegenomes.RAST.CDS.315 or Lelliottia_amnigena_S43_bc43__testmultiplegenomes.RAST.CDS.316) or (Lelliottia_amnigena_S43_bc43__testmultiplegenomes.RAST.CDS.312 or Lelliottia_amnigena_S43_bc43__testmultiplegenomes.RAST.CDS.313)

74. nickel transport via ABC system, EC 3.6.3.24, 7.2.2.i
   H2O [cytosol_0] + ATP [cytosol_0] + Ni2+ [extracellular_0] => ADP [cytosol_0] + Phosphate [cytosol_0] + H+ [cytosol_0] + Ni2+ [cytosol_0]
   Genes: Lelliottia_amnigena_S43_bc43__testmultiplegenomes.RAST.CDS.7794 or (Lelliottia_amnigena_S43_bc43__testmultiplegenomes.RAST.CDS.7788 or Lelliottia_amnigena_S43_bc43__testmultiplegenomes.RAST.CDS.7787) or (Lelliottia_amnigena_S43_bc43__testmultiplegenomes.RAST.CDS.7792 or Lelliottia_amnigena_S43_bc43__testmultiplegenomes.RAST.CDS.7793 or Lelliottia_amnigena_S43_bc43__testmultiplegenomes.RAST.CDS.7791) or (Lelliottia_amnigena_S43_bc43__testmultiplegenomes.RAST.CDS.6424 or Lelliottia_amnigena_S43_bc43__testmultiplegenomes.RAST.CDS.1146 or Lelliottia_amnigena_S43_bc43__testmultiplegenomes.RAST.CDS.1145 or Lelliottia_amnigena_S43_bc43__testmultiplegenomes.RAST.CDS.5940 or Lelliottia_amnigena_S43_bc43__testmultiplegenomes.RAST.CDS.5941 or Lelliottia_amnigena_S43_bc43__testmultiplegenomes.RAST.CDS.6423 or Lelliottia_amnigena_S43_bc43__testmultiplegenomes.RAST.CDS.6422) or (Lelliottia_amnigena_S43_bc43__testmultiplegenomes.RAST.CDS.7789 or Lelliottia_amnigena_S43_bc43__testmultiplegenomes.RAST.CDS.7790) or (Lelliottia_amnigena_S43_bc43__testmultiplegenomes.RAST.CDS.7784 or Lelliottia_amnigena_S43_bc43__testmultiplegenomes.RAST.CDS.7786 or Lelliottia_amnigena_S43_bc43__testmultiplegenomes.RAST.CDS.7785) or (Lelliottia_amnigena_S43_bc43__testmultiplegenomes.RAST.CDS.1147 or Lelliottia_amnigena_S43_bc43__testmultiplegenomes.RAST.CDS.5944 or Lelliottia_amnigena_S43_bc43__testmultiplegenomes.RAST.CDS.6425 or Lelliottia_amnigena_S43_bc43__testmultiplegenomes.RAST.CDS.5945) or (Lelliottia_amnigena_S43_bc43__testmultiplegenomes.RAST.CDS.3153 or Lelliottia_amnigena_S43_bc43__testmultiplegenomes.RAST.CDS.3152) or (Lelliottia_amnigena_S43_bc43__testmultiplegenomes.RAST.CDS.6426 or Lelliottia_amnigena_S43_bc43__testmultiplegenomes.RAST.CDS.1148 or Lelliottia_amnigena_S43_bc43__testmultiplegenomes.RAST.CDS.5943)

75. hexanesulfonate transport via ABC system
   H2O [cytosol_0] + ATP [cytosol_0] + hexanesulfonate [extracellular_0] => ADP [cytosol_0] + Phosphate [cytosol_0] + H+ [cytosol_0] + hexanesulfonate [cytosol_0]
   Genes: (Lelliottia_amnigena_S43_bc43__testmultiplegenomes.RAST.CDS.7034 or Lelliottia_amnigena_S43_bc43__testmultiplegenomes.RAST.CDS.7033) or (Lelliottia_amnigena_S43_bc43__testmultiplegenomes.RAST.CDS.7029 or Lelliottia_amnigena_S43_bc43__testmultiplegenomes.RAST.CDS.7030) or Lelliottia_amnigena_S43_bc43__testmultiplegenomes.RAST.CDS.7028

76. potassium irreversible transport via proton symporter, EC 2.A.37.-.-
   H+ [extracellular_0] + K+ [extracellular_0] <=> H+ [cytosol_0] + K+ [cytosol_0]
   Genes: (Lelliottia_amnigena_S43_bc43__testmultiplegenomes.RAST.CDS.4268 or Lelliottia_amnigena_S43_bc43__testmultiplegenomes.RAST.CDS.4267) or (Lelliottia_amnigena_S43_bc43__testmultiplegenomes.RAST.CDS.5058 or Lelliottia_amnigena_S43_bc43__testmultiplegenomes.RAST.CDS.5057) or (Lelliottia_amnigena_S43_bc43__testmultiplegenomes.RAST.CDS.4756 or Lelliottia_amnigena_S43_bc43__testmultiplegenomes.RAST.CDS.4757)

77. NMN permease (periplasm)
   Nicotinamide ribonucleotide [extracellular_0] <=> Nicotinamide ribonucleotide [cytosol_0]
   Genes: Lelliottia_amnigena_S43_bc43__testmultiplegenomes.RAST.CDS.6644 or Lelliottia_amnigena_S43_bc43__testmultiplegenomes.RAST.CDS.6645 or Lelliottia_amnigena_S43_bc43__testmultiplegenomes.RAST.CDS.6647

78. Transport of deoxyadenosine extracellular
   H+ [extracellular_0] + Deoxyadenosine [extracellular_0] <=> H+ [cytosol_0] + Deoxyadenosine [cytosol_0]
   Genes: Lelliottia_amnigena_S43_bc43__testmultiplegenomes.RAST.CDS.3544 or Lelliottia_amnigena_S43_bc43__testmultiplegenomes.RAST.CDS.3545 or Lelliottia_amnigena_S43_bc43__testmultiplegenomes.RAST.CDS.3546

79. FE3t4
   fe3 [extracellular_0] => fe3 [cytosol_0]
   Genes: (Lelliottia_amnigena_S43_bc43__testmultiplegenomes.RAST.CDS.7196 or Lelliottia_amnigena_S43_bc43__testmultiplegenomes.RAST.CDS.7193 or Lelliottia_amnigena_S43_bc43__testmultiplegenomes.RAST.CDS.7194 or Lelliottia_amnigena_S43_bc43__testmultiplegenomes.RAST.CDS.7195) and (Lelliottia_amnigena_S43_bc43__testmultiplegenomes.RAST.CDS.7191 or Lelliottia_amnigena_S43_bc43__testmultiplegenomes.RAST.CDS.7192 or Lelliottia_amnigena_S43_bc43__testmultiplegenomes.RAST.CDS.7190)

80. Uridine permease
   H+ [extracellular_0] + Uridine [extracellular_0] <=> H+ [cytosol_0] + Uridine [cytosol_0]
   Genes: Lelliottia_amnigena_S43_bc43__testmultiplegenomes.RAST.CDS.3544 or Lelliottia_amnigena_S43_bc43__testmultiplegenomes.RAST.CDS.3545 or Lelliottia_amnigena_S43_bc43__testmultiplegenomes.RAST.CDS.3546

81. Hexadecanoate transport via proton symport
   H+ [extracellular_0] + Palmitate [extracellular_0] <=> H+ [cytosol_0] + Palmitate [cytosol_0]
   Genes: Lelliottia_amnigena_S43_bc43__testmultiplegenomes.RAST.CDS.1578 or Lelliottia_amnigena_S43_bc43__testmultiplegenomes.RAST.CDS.1577 or Lelliottia_amnigena_S43_bc43__testmultiplegenomes.RAST.CDS.2565 or Lelliottia_amnigena_S43_bc43__testmultiplegenomes.RAST.CDS.2563 or Lelliottia_amnigena_S43_bc43__testmultiplegenomes.RAST.CDS.2564

82. ATP phosphohydrolase polar amino acid importing, EC 3.6.3.21
   H2O [cytosol_0] + ATP [cytosol_0] + L-Histidine [extracellular_0] => ADP [cytosol_0] + Phosphate [cytosol_0] + H+ [cytosol_0] + L-Histidine [cytosol_0]
   Genes: Lelliottia_amnigena_S43_bc43__testmultiplegenomes.RAST.CDS.1423 or (Lelliottia_amnigena_S43_bc43__testmultiplegenomes.RAST.CDS.1420 or Lelliottia_amnigena_S43_bc43__testmultiplegenomes.RAST.CDS.1422 or Lelliottia_amnigena_S43_bc43__testmultiplegenomes.RAST.CDS.1421)

83. HISt2
   H+ [extracellular_0] + L-Histidine [extracellular_0] <=> L-Histidine [cytosol_0] + H+ [cytosol_0]
   Genes: unknown gene

84. Transport of deoxycytidine extracellular
   H+ [extracellular_0] + Deoxycytidine [extracellular_0] <=> H+ [cytosol_0] + Deoxycytidine [cytosol_0]
   Genes: (Lelliottia_amnigena_S43_bc43__testmultiplegenomes.RAST.CDS.3546 or Lelliottia_amnigena_S43_bc43__testmultiplegenomes.RAST.CDS.3545 or Lelliottia_amnigena_S43_bc43__testmultiplegenomes.RAST.CDS.3544) or (Lelliottia_amnigena_S43_bc43__testmultiplegenomes.RAST.CDS.7188 or Lelliottia_amnigena_S43_bc43__testmultiplegenomes.RAST.CDS.2615 or Lelliottia_amnigena_S43_bc43__testmultiplegenomes.RAST.CDS.7187 or Lelliottia_amnigena_S43_bc43__testmultiplegenomes.RAST.CDS.7186 or Lelliottia_amnigena_S43_bc43__testmultiplegenomes.RAST.CDS.2614)

85. ethanesulfonate transport via ABC system
   H2O [cytosol_0] + ATP [cytosol_0] + ethanesulfonate [extracellular_0] => ADP [cytosol_0] + Phosphate [cytosol_0] + H+ [cytosol_0] + ethanesulfonate [cytosol_0]
   Genes: (Lelliottia_amnigena_S43_bc43__testmultiplegenomes.RAST.CDS.7033 or Lelliottia_amnigena_S43_bc43__testmultiplegenomes.RAST.CDS.7034) or (Lelliottia_amnigena_S43_bc43__testmultiplegenomes.RAST.CDS.7029 or Lelliottia_amnigena_S43_bc43__testmultiplegenomes.RAST.CDS.7030) or Lelliottia_amnigena_S43_bc43__testmultiplegenomes.RAST.CDS.7028

86. 2-dehydro-3-deoxy-D-gluconate transport via proton symport, reversible
   H+ [extracellular_0] + 2-keto-3-deoxygluconate [extracellular_0] <=> H+ [cytosol_0] + 2-keto-3-deoxygluconate [cytosol_0]
   Genes: Lelliottia_amnigena_S43_bc43__testmultiplegenomes.RAST.CDS.122

87. D serine transport via proton symport, EC 2.A.3.1.-
   H+ [extracellular_0] + D-Serine [extracellular_0] <=> H+ [cytosol_0] + D-Serine [cytosol_0]
   Genes: Lelliottia_amnigena_S43_bc43__testmultiplegenomes.RAST.CDS.23 or Lelliottia_amnigena_S43_bc43__testmultiplegenomes.RAST.CDS.24 or Lelliottia_amnigena_S43_bc43__testmultiplegenomes.RAST.CDS.25

88. SERt2, EC 2.A.42.-.-
   L-Serine [extracellular_0] + H+ [extracellular_0] <=> L-Serine [cytosol_0] + H+ [cytosol_0]
   Genes: (Lelliottia_amnigena_S43_bc43__testmultiplegenomes.RAST.CDS.25 or Lelliottia_amnigena_S43_bc43__testmultiplegenomes.RAST.CDS.24 or Lelliottia_amnigena_S43_bc43__testmultiplegenomes.RAST.CDS.23) or (Lelliottia_amnigena_S43_bc43__testmultiplegenomes.RAST.CDS.3267 or Lelliottia_amnigena_S43_bc43__testmultiplegenomes.RAST.CDS.3268)

Subsystem: Transport